Organism: Petunia axillaris
Source: MapMan bin assignment (PLAZA 5.0)

Genes assigned to this bin (1):
- Peaxi162Scf00255g01022

MapMan bin: Vesicle trafficking > post-Golgi trafficking > vesicle tethering > HOPS/CORVET tethering complexes > component VPS18
Identifier: 22.3.4.9.3
Parent bin: Vesicle trafficking > post-Golgi trafficking > vesicle tethering > HOPS/CORVET tethering complexes
